Chlorophyll biosynthesis in Sedimentitalea arenosa

Class: Porphyrin-containing compound metabolism. Proteins placed by automatic annotation (unreviewed entries).

Member: magnesium-protoporphyrin IX monomethyl ester (oxidative) cyclase (EC 1.14.13.81). Genes: acsF (JF290_00965, A0A8J7IL77)
  Mg-protoporphyrin IX 13-monomethyl ester + 3 NADPH + 3 O2 + 2 H(+) = 3,8-divinyl protochlorophyllide a + 3 NADP(+) + 5 H2O [RHEA:33235]
Member: 3,8-divinyl protochlorophyllide a 8-vinyl-reductase (NADPH) (EC 1.3.1.75). Genes: JF290_07980 (A0A8J7JGK3)
  protochlorophyllide a + NADP(+) = 3,8-divinyl protochlorophyllide a + NADPH + H(+) [RHEA:48884]
